Citrate cycle (TCA cycle) - Pyricularia grisea
KEGG pathway pgri00020
Organism: Pyricularia grisea (Eukaryotes > Fungi > Ascomycetes > Sordariomycetes)
The steps and any description are KEGG's general ones. This genome's genes are matched to them by orthology.
Class: Metabolism > Carbohydrate metabolism

The citrate cycle (TCA cycle, Krebs cycle) is an important aerobic pathway for the final steps of the oxidation of carbohydrates and fatty acids. The cycle starts with acetyl-CoA, the activated form of acetate, derived from glycolysis and pyruvate oxidation for carbohydrates and from beta oxidation of fatty acids. The two-carbon acetyl group in acetyl-CoA is transferred to the four-carbon compound of oxaloacetate to form the six-carbon compound of citrate. In a series of reactions two carbons in citrate are oxidized to CO2 and the reaction pathway supplies NADH for use in the oxidative phosphorylation and other metabolic processes. The pathway also supplies important precursor metabolites including 2-oxoglutarate. At the end of the cycle the remaining four-carbon part is transformed back to oxaloacetate. According to the genome sequence data, many organisms seem to lack genes for the full cycle, but contain genes for specific segments.

## Citrate cycle (TCA cycle, Krebs cycle) (module M00009, complete in this genome)
(1) Acetyl-CoA + Oxaloacetate <=> Citrate. Citrate + CoA <=> Acetyl-CoA + H2O + Oxaloacetate (R00351, EC 2.3.3.1, 2.3.3.5). Catalysed by citrate synthase: PgNI_07618, PgNI_10810.
(2) Citrate <=> Isocitrate. Citrate <=> cis-Aconitate + H2O (R01325, EC 4.2.1.3). Catalysed by aconitate hydratase: PgNI_00503. Then: Isocitrate <=> cis-Aconitate + H2O (R01900, EC 4.2.1.3). Catalysed by aconitate hydratase: PgNI_00503. Alternatively: Citrate <=> Isocitrate (R01324, EC 4.2.1.3). Catalysed by aconitate hydratase: PgNI_00503.
(3) Isocitrate => 2-Oxoglutarate. Isocitrate + NADP+ <=> Oxalosuccinate + NADPH + H+ (R01899, EC 1.1.1.42). Catalysed by isocitrate dehydrogenase: PgNI_07696. Then: Oxalosuccinate <=> 2-Oxoglutarate + CO2 (R00268, EC 1.1.1.42). Catalysed by isocitrate dehydrogenase: PgNI_07696. Alternatively: Isocitrate + NADP+ <=> 2-Oxoglutarate + CO2 + NADPH + H+ (R00267, EC 1.1.1.42). Catalysed by isocitrate dehydrogenase: PgNI_07696. Alternatively: Isocitrate + NAD+ <=> 2-Oxoglutarate + CO2 + NADH + H+ (R00709, EC 1.1.1.41). Catalysed by isocitrate dehydrogenase (NAD+): PgNI_05238, PgNI_03781.
(4) 2-Oxoglutarate + Enzyme N6-(lipoyl)lysine => [Dihydrolipoyllysine-residue succinyltransferase] S-succinyldihydrolipoyllysine. 2-Oxoglutarate + Thiamin diphosphate <=> 3-Carboxy-1-hydroxypropyl-ThPP + CO2 (R00621, EC 1.2.4.2). Catalysed by 2-oxoglutarate dehydrogenase E1 component: PgNI_09692. Then: 3-Carboxy-1-hydroxypropyl-ThPP + Enzyme N6-(lipoyl)lysine <=> [Dihydrolipoyllysine-residue succinyltransferase] S-succinyldihydrolipoyllysine + Thiamin diphosphate (R03316, EC 1.2.4.2). Catalysed by 2-oxoglutarate dehydrogenase E1 component: PgNI_09692. Alternatively: 2-Oxoglutarate + Enzyme N6-(lipoyl)lysine <=> [Dihydrolipoyllysine-residue succinyltransferase] S-succinyldihydrolipoyllysine + CO2 (R01700, EC 1.2.4.2). Catalysed by 2-oxoglutarate dehydrogenase E1 component: PgNI_09692.
(5) [Dihydrolipoyllysine-residue succinyltransferase] S-succinyldihydrolipoyllysine <=> Succinyl-CoA + Enzyme N6-(dihydrolipoyl)lysine. Succinyl-CoA + Enzyme N6-(dihydrolipoyl)lysine <=> CoA + [Dihydrolipoyllysine-residue succinyltransferase] S-succinyldihydrolipoyllysine (R02570, EC 2.3.1.61). Catalysed by 2-oxoglutarate dehydrogenase E2 component (dihydrolipoamide succinyltransferase): PgNI_09690.
(6) Enzyme N6-(dihydrolipoyl)lysine <=> Enzyme N6-(lipoyl)lysine. Enzyme N6-(dihydrolipoyl)lysine + NAD+ <=> Enzyme N6-(lipoyl)lysine + NADH + H+ (R07618, EC 1.8.1.4). Catalysed by dihydrolipoyl dehydrogenase: PgNI_00447.
(7) Succinyl-CoA <=> Succinate. GTP + Succinate + CoA <=> GDP + Orthophosphate + Succinyl-CoA (R00432, EC 6.2.1.4). Catalysed by succinyl-CoA synthetase alpha subunit: PgNI_06583, PgNI_03136; succinyl-CoA synthetase beta subunit: PgNI_06060. Alternatively: ITP + Succinate + CoA <=> IDP + Orthophosphate + Succinyl-CoA (R00727, EC 6.2.1.4). Catalysed by succinyl-CoA synthetase alpha subunit: PgNI_06583, PgNI_03136; succinyl-CoA synthetase beta subunit: PgNI_06060.
(8) Succinate <=> Fumarate. Quinone + Succinate <=> Hydroquinone + Fumarate (R02164, EC 1.3.5.1). Catalysed by succinate dehydrogenase (ubiquinone) flavoprotein subunit: PgNI_11734; succinate dehydrogenase (ubiquinone) iron-sulfur subunit: PgNI_11733; succinate dehydrogenase (ubiquinone) cytochrome b560 subunit: PgNI_01448; succinate dehydrogenase (ubiquinone) membrane anchor subunit: PgNI_08651.
(9) Fumarate <=> (S)-Malate. (S)-Malate <=> Fumarate + H2O (R01082, EC 4.2.1.2). Catalysed by fumarate hydratase, class II: PgNI_10592.
(10) (S)-Malate <=> Oxaloacetate. (S)-Malate + NAD+ <=> Oxaloacetate + NADH + H+ (R00342, EC 1.1.1.37). Catalysed by malate dehydrogenase: PgNI_04573, PgNI_11210.

## Pyruvate oxidation, pyruvate => acetyl-CoA (module M00307, complete in this genome)
(1) Pyruvate + Thiamin diphosphate => 2-(alpha-Hydroxyethyl)thiamine diphosphate. Pyruvate + Thiamin diphosphate <=> 2-(alpha-Hydroxyethyl)thiamine diphosphate + CO2 (R00014, EC 1.2.4.1). Catalysed by pyruvate dehydrogenase E1 component subunit alpha: PgNI_09865; pyruvate dehydrogenase E1 component subunit beta: PgNI_11039.
(2) 2-(alpha-Hydroxyethyl)thiamine diphosphate + Enzyme N6-(lipoyl)lysine <=> [Dihydrolipoyllysine-residue acetyltransferase] S-acetyldihydrolipoyllysine + Thiamin diphosphate (R03270, EC 1.2.4.1). Catalysed by pyruvate dehydrogenase E1 component subunit alpha: PgNI_09865; pyruvate dehydrogenase E1 component subunit beta: PgNI_11039.
(3) [Dihydrolipoyllysine-residue acetyltransferase] S-acetyldihydrolipoyllysine <=> Acetyl-CoA + Enzyme N6-(dihydrolipoyl)lysine. Acetyl-CoA + Enzyme N6-(dihydrolipoyl)lysine <=> CoA + [Dihydrolipoyllysine-residue acetyltransferase] S-acetyldihydrolipoyllysine (R02569, EC 2.3.1.12). Catalysed by pyruvate dehydrogenase E2 component (dihydrolipoyllysine-residue acetyltransferase): PgNI_12397.
* Alternative to steps 1-3: Pyruvate => Acetyl-CoA. Pyruvate + CoA + NAD+ <=> Acetyl-CoA + CO2 + NADH + H+ (R00209, EC 1.2.1.104). Catalysed by pyruvate dehydrogenase E1 component subunit alpha: PgNI_09865; pyruvate dehydrogenase E1 component subunit beta: PgNI_11039; dihydrolipoyl dehydrogenase: PgNI_00447; pyruvate dehydrogenase E2 component (dihydrolipoyllysine-residue acetyltransferase): PgNI_12397.
(4) Enzyme N6-(dihydrolipoyl)lysine <=> Enzyme N6-(lipoyl)lysine. Reaction R07618 (PgNI_00447), as in step 6 of module M00009.

## Further reactions
* Acetyl-CoA + Oxaloacetate <=> Citrate. ATP + Citrate + CoA <=> ADP + Orthophosphate + Acetyl-CoA + Oxaloacetate (R00352, EC 2.3.3.8). Catalysed by ATP citrate (pro-S)-lyase: PgNI_05783, PgNI_05784.
* Oxaloacetate => Phosphoenolpyruvate. ATP + Oxaloacetate <=> ADP + Phosphoenolpyruvate + CO2 (R00341, EC 4.1.1.49). Catalysed by phosphoenolpyruvate carboxykinase (ATP): PgNI_08901.
* Pyruvate => Oxaloacetate. ATP + Pyruvate + HCO3- <=> ADP + Orthophosphate + Oxaloacetate (R00344, EC 6.4.1.1). Catalysed by pyruvate carboxylase: PgNI_09311.

## Modules complete in this genome
* Citrate cycle, first carbon oxidation, oxaloacetate => 2-oxoglutarate (M00010)
* Citrate cycle, second carbon oxidation, 2-oxoglutarate => oxaloacetate (M00011)
* Gluconeogenesis, oxaloacetate => fructose-6P (M00003)
* Citrate cycle (TCA cycle, Krebs cycle) (M00009)
* Pyruvate oxidation, pyruvate => acetyl-CoA (M00307)
